Path2Models BMID000000142267: Tyrosine metabolism
Organism: Modestobacter marinus
13 reactions and 18 genes.
The model assigns no subsystems; reactions are grouped by the KEGG pathway of their KEGG reaction, so a group may be only a fragment of its pathway. Arrows are two-way because the pipeline did not curate directions.

1. Succinate-semialdehyde:NADP+ oxidoreductase (MNXR4910_i), EC 1.2.1.16, 1.2.1.79
   2 H(+) + succinate(2-) + NADPH ⇌ 4-oxobutanoate + H2O + NADP(+)  (intracellular)
   Genes: MODMU_2138 or MODMU_2347 or MODMU_4592

2. Succinate-semialdehyde:NAD+ oxidoreductase (MNXR4909_i), EC 1.2.1.16, 1.2.1.24
   2 H(+) + NADH(2-) + succinate(2-) ⇌ 4-oxobutanoate + H2O + NAD(+)  (intracellular)
   Genes: MODMU_2138 or MODMU_2347 or MODMU_4592

3. 3,4-dihydroxyphenylethyleneglycol:NAD+ oxidoreductase (MNXR111_i), EC 1.1.1.1
   3,4-dihydroxyphenylethyleneglycol + NAD(+) ⇌ H(+) + NADH(2-) + 3,4-dihydroxymandelaldehyde  (intracellular)
   Genes: MODMU_2246 or MODMU_2924 or MODMU_3696 or MODMU_5408

4. 4-Hydroxyphenylethanol:NAD+ oxidoreductase (MNXR15629_i), EC 1.1.1.1, 1.1.1.90
   H(+) + NADH(2-) + (4-hydroxyphenyl)acetaldehyde ⇌ 2-(4-hydroxyphenyl)ethanol + NAD(+)  (intracellular)
   Genes: MODMU_2388 or MODMU_2856

5. 4-hydroxy-2-oxo-heptandioate succinate semialdehyde-lyase (pyruvate-forming) (MNXR59271_i), EC 4.1.2.-, 4.1.2.n4
   4-oxobutanoate + pyruvate ⇌ 4-hydroxy-2-ketopimelate  (intracellular)
   Genes: MODMU_2623

6. Homogentisate:oxygen 1,2-oxidoreductase (decyclizing) (MNXR2959_i), EC 1.13.11.5
   H(+) + 4-maleylacetoacetate ⇌ homogentisate + dioxygen  (intracellular)
   Genes: MODMU_2465

7. 4-Hydroxyphenylpyruvate:oxygen oxidoreductase (hydroxylating,decarboxylating) (MNXR120_i), EC 1.13.11.27
   CO(2) + homogentisate ⇌ 3-(4-hydroxyphenyl)pyruvate + dioxygen  (intracellular)
   Genes: MODMU_2215 or MODMU_2944

8. L-tyrosine:2-oxoglutarate aminotransferase (MNXR32524_i), EC 2.6.1.1, 2.6.1.5, 2.6.1.57, 2.6.1.9
   2-oxoglutarate + L-tyrosine zwitterion ⇌ 3-(4-hydroxyphenyl)pyruvate + L-glutamate  (intracellular)
   Genes: MODMU_3432 or MODMU_4819

9. L-Tyrosine:oxygen oxidoreductase (deaminating) (MNXR14134_i), EC 1.4.3.2
   H(+) + H2O + dioxygen + L-tyrosine zwitterion ⇌ H(+) + NH4(+) + 3-(4-hydroxyphenyl)pyruvate + hydrogen peroxide  (intracellular)
   Genes: MODMU_3432 or MODMU_4819

10. L-tyrosine:pyruvate aminotransferase (MNXR18726_i), EC 2.6.1.58
   pyruvate + L-tyrosine zwitterion ⇌ 3-(4-hydroxyphenyl)pyruvate + L-alanine zwitterion  (intracellular)
   Genes: MODMU_3432 or MODMU_4819

11. Tyramine:oxygen oxidoreductase(deaminating)(flavin-containing) (MNXR5174_i), EC 1.4.3.21, 1.4.3.22, 1.4.3.4, 1.4.3.6, 1.4.9.2
   H2O + dioxygen + tyramine ⇌ NH4(+) + hydrogen peroxide + (4-hydroxyphenyl)acetaldehyde  (intracellular)
   Genes: MODMU_2097 or MODMU_4206

12. 4-(2-Aminoethyl)-1,2-benzenediol:oxygen oxidoreductase(deaminating)(flavin-containing) (MNXR222_i), EC 1.4.3.21, 1.4.3.4, 1.4.3.6, 1.4.9.2
   H2O + dopamine + dioxygen ⇌ 3,4-dihydroxyphenylacetaldehyde + NH4(+) + hydrogen peroxide  (intracellular)
   Genes: MODMU_2097 or MODMU_4206

13. 4-fumarylacetoacetate fumarylhydrolase (MNXR2339_i), EC 3.7.1.2
   H2O + 4-fumarylacetoacetate(2-) ⇌ H(+) + acetoacetate + fumarate(2-)  (intracellular)
   Genes: MODMU_2463